L-threonine biosynthesis in Mycolicibacterium sphagni

Class: Amino-acid biosynthesis. Proteins placed by automatic annotation (unreviewed entries).

Sub-pathway: L-threonine from L-aspartate
Step 1 of 5: aspartate kinase (EC 2.7.2.4). Genes: CG716_11420 (A0A255DQL3)
  L-aspartate + ATP = 4-phospho-L-aspartate + ADP [RHEA:23776]
Step 2 of 5: aspartate-semialdehyde dehydrogenase (EC 1.2.1.11). Genes: asd (CG716_11425, A0A255DJH3)
  L-aspartate 4-semialdehyde + phosphate + NADP(+) = 4-phospho-L-aspartate + NADPH + H(+) [RHEA:24284]
Step 3 of 5: homoserine dehydrogenase (EC 1.1.1.3). Genes: CG716_27490 (A0A255DGQ5)
  L-homoserine + NAD(+) = L-aspartate 4-semialdehyde + NADH + H(+) [RHEA:15757]
  L-homoserine + NADP(+) = L-aspartate 4-semialdehyde + NADPH + H(+) [RHEA:15761]
Step 4 of 5: homoserine kinase (EC 2.7.1.39). Genes: thrB (CG716_27480, A0A255D862)
  L-homoserine + ATP = O-phospho-L-homoserine + ADP + H(+) [RHEA:13985]
Step 5 of 5: threonine synthase (EC 4.2.3.1). Genes: CG716_27485 (A0A255DCY6)
  O-phospho-L-homoserine + H2O = L-threonine + phosphate [RHEA:10840]
